Pathway: Terpenoid backbone biosynthesis - Methanohalobium evestigatum
KEGG pathway mev00900
Organism: Methanohalobium evestigatum (Prokaryotes > Archaea > Methanobacteriota > Methanohalobium)
Genes are placed on KEGG's reference pathway by orthology. The organism may not use every step.
Class: Metabolism > Metabolism of terpenoids and polyketides

[C5 isoprenoid biosynthesis, mevalonate pathway, archaea (module M00849, complete in this genome)]
(1) Acetyl-CoA <=> Acetoacetyl-CoA. 2 Acetyl-CoA <=> CoA + Acetoacetyl-CoA (R00238, EC 2.3.1.9). Catalysed by acetyl-CoA C-acetyltransferase: Metev_2248.
(2) Acetoacetyl-CoA + Acetyl-CoA => (S)-3-Hydroxy-3-methylglutaryl-CoA. (S)-3-Hydroxy-3-methylglutaryl-CoA + CoA <=> Acetyl-CoA + H2O + Acetoacetyl-CoA (R01978, EC 2.3.3.10). Catalysed by hydroxymethylglutaryl-CoA synthase: Metev_2249.
(3) (S)-3-Hydroxy-3-methylglutaryl-CoA => (R)-Mevalonate. (R)-Mevalonate + CoA + 2 NADP+ <=> (S)-3-Hydroxy-3-methylglutaryl-CoA + 2 NADPH + 2 H+ (R02082, EC 1.1.1.34). Catalysed by hydroxymethylglutaryl-CoA reductase (NADPH): Metev_1366.
(4) (R)-Mevalonate => (R)-5-Phosphomevalonate. ATP + (R)-Mevalonate <=> ADP + (R)-5-Phosphomevalonate (R02245, EC 2.7.1.36). Catalysed by mevalonate kinase: Metev_0321.
(5) (R)-5-Phosphomevalonate => trans-Anhydromevalonate 5-phosphate. (R)-5-Phosphomevalonate <=> trans-Anhydromevalonate 5-phosphate + H2O (R12894, EC 4.2.1.182). Catalysed by phosphomecalonate degydratase small subunit: Metev_2054; phosphomecalonate degydratase large subunit: Metev_2055.
(6) trans-Anhydromevalonate 5-phosphate => Isopentenyl phosphate. trans-Anhydromevalonate 5-phosphate <=> Isopentenyl phosphate + CO2 (R12895, EC 4.1.1.126). Catalysed by flavin prenyltransferase: Metev_0501; anhydromevalonate phosphate decarboxylase: Metev_2056.
(7) From the product of step 3: (R)-Mevalonate => (R)-Mevalonate 3-phosphate. Reaction R10779. No gene is listed for this step.
(8) (R)-Mevalonate 3-phosphate => (R)-Mevalonate 3,5-bisphosphate. Reaction R10780. No gene is listed for this step.
(9) (R)-Mevalonate 3,5-bisphosphate => Isopentenyl phosphate. Reaction R10781. No gene is listed for this step.
(10) Isopentenyl phosphate => Isopentenyl diphosphate. ATP + Isopentenyl phosphate <=> ADP + Isopentenyl diphosphate (R10093, EC 2.7.4.26). Catalysed by isopentenyl phosphate kinase: Metev_0322.
(11) Isopentenyl diphosphate <=> Dimethylallyl diphosphate (R01123, EC 5.3.3.2). Catalysed by isopentenyl-diphosphate Delta-isomerase: Metev_0323.

[Further reactions]
- trans,trans-Farnesyl diphosphate => di-trans,poly-cis-Undecaprenyl diphosphate. trans,trans-Farnesyl diphosphate + 8 Isopentenyl diphosphate <=> di-trans,poly-cis-Undecaprenyl diphosphate + 8 Diphosphate (R06447, EC 2.5.1.31). Catalysed by undecaprenyl diphosphate synthase: Metev_1848, Metev_1600.
- trans,trans-Farnesyl diphosphate => all-trans-Octaprenyl diphosphate. trans,trans-Farnesyl diphosphate + 5 Isopentenyl diphosphate <=> all-trans-Octaprenyl diphosphate + 5 Diphosphate (R09248, EC 2.5.1.90). Catalysed by octaprenyl-diphosphate synthase: Metev_0230.
- Geranylgeranyl diphosphate => tritrans,heptacis-Undecaprenyl diphosphate. Geranylgeranyl diphosphate + 7 Isopentenyl diphosphate <=> 7 Diphosphate + tritrans,heptacis-Undecaprenyl diphosphate (R09730, EC 2.5.1.89). Catalysed by tritrans,polycis-undecaprenyl-diphosphate synthase [geranylgeranyl-diphosphate specific]: Metev_2270, Metev_0825.

[Modules complete in this genome]
- C5 isoprenoid biosynthesis, mevalonate pathway, archaea (M00849)
